Ascorbate and aldarate metabolism - Enhydra lutris kenyoni (northern sea otter)
KEGG pathway elk00053
Organism: Enhydra lutris kenyoni (northern sea otter) (Eukaryotes > Animals > Mammals > Carnivora)
Derived from the reference map by orthology, which does not show that the pathway is active here.
Class: Metabolism > Carbohydrate metabolism

## Ascorbate biosynthesis, animals, glucose-1P => ascorbate (module M00129, complete in this genome)
1) D-Glucose 1-phosphate => UDP-glucose. UTP + D-Glucose 1-phosphate <=> Diphosphate + UDP-glucose (R00289, EC 2.7.7.9). Catalysed by UTP--glucose-1-phosphate uridylyltransferase: 111147950.
2) UDP-glucose => UDP-glucuronate. UDP-glucose + H2O + 2 NAD+ <=> UDP-glucuronate + 2 NADH + 2 H+ (R00286, EC 1.1.1.22). Catalysed by UDPglucose 6-dehydrogenase: 111148973.
3) UDP-glucuronate <=> beta-D-Glucuronoside. UDP-glucuronate + ROH <=> UDP + beta-D-Glucuronoside (R01383, EC 2.4.1.17). Catalysed by glucuronosyltransferase: 111148968, 111148985, 111149084, 111160562.
4) beta-D-Glucuronoside => D-Glucuronate. H2O + beta-D-Glucuronoside <=> D-Glucuronate + Alcohol (R01478, EC 3.2.1.31). Catalysed by beta-glucuronidase: 111146340; klotho: 111158578.
5) D-Glucuronate <=> L-Gulonate. L-Gulonate + NADP+ <=> D-Glucuronate + NADPH + H+ (R01481, EC 1.1.1.2). Catalysed by alcohol dehydrogenase (NADP+): 111143518.
6) L-Gulonate <=> L-Gulono-1,4-lactone. L-Gulono-1,4-lactone + H2O <=> L-Gulonate (R02933, EC 3.1.1.17). Catalysed by gluconolactonase: 111150589.
7) L-Gulono-1,4-lactone => Ascorbate. L-Gulono-1,4-lactone + Oxygen <=> L-xylo-Hexulonolactone + Hydrogen peroxide (R03184, EC 1.1.3.8). Catalysed by L-gulonolactone oxidase: 111155991. Then: Ascorbate <=> L-xylo-Hexulonolactone (R00647). Non-enzymatic. Alternatively: L-Gulono-1,4-lactone + Oxygen <=> Ascorbate + Hydrogen peroxide (R10053, EC 1.1.3.8). Catalysed by L-gulonolactone oxidase: 111155991.

## Further reactions
  myo-Inositol => D-Glucuronate. myo-Inositol + Oxygen <=> D-Glucuronate + H2O (R01184, EC 1.13.99.1). Catalysed by inositol oxygenase: 111157644.
  UDP-glucuronate => D-Glucuronate. UDP-glucuronate + H2O <=> UDP + D-Glucuronate (R08615, EC 2.4.1.17). Catalysed by glucuronosyltransferase: 111148968, 111148985, 111149084, 111160562.
  D-Glucuronolactone <=> D-Glucarate. D-Glucuronolactone + NAD+ + 2 H2O <=> D-Glucarate + NADH + H+ (R02957, EC 1.2.1.3). Catalysed by aldehyde dehydrogenase (NAD+): 111139236, ALDH1B1 (111146290), ALDH2 (111156326), 111160627; aldehyde dehydrogenase family 9 member A1: 111151106; aldehyde dehydrogenase family 7 member A1: 111148305.
  2,5-Dioxopentanoate <=> 2-Oxoglutarate. 2,5-Dioxopentanoate + NADP+ + H2O <=> 2-Oxoglutarate + NADPH + H+ (R00264, EC 1.2.1.3). Catalysed by aldehyde dehydrogenase (NAD+): 111139236, ALDH1B1, ALDH2, 111160627.

## Compounds on the reference map, across all species
Pyruvate; 2-Oxoglutarate; UDP-glucose; Ascorbate; GDP-mannose; myo-Inositol; UDP-glucuronate; D-Glucuronate; D-Arabinose; D-Xylulose 5-phosphate; L-Arabinose; D-Galacturonate; 2,5-Dioxopentanoate; L-Arabinonate; D-Tagaturonate; UDP-D-galacturonate; 3-Dehydro-L-gulonate; D-Arabinono-1,4-lactone; 5-Dehydro-4-deoxy-D-glucarate; 2-Dehydro-3-deoxy-L-arabinonate; L-Gulonate; D-Glucarate; D-Arabinonate; D-Galactarate; L-Gulono-1,4-lactone; Monodehydroascorbate; L-Ribulose 5-phosphate; L-Arabinono-1,4-lactone; L-Galactono-1,4-lactone; 2-Hydroxy-3-oxopropanoate; Threonate; L-Galactose; GDP-L-galactose; D-Glucuronolactone; beta-D-Glucuronoside; 3-Dehydro-L-threonate; L-xylo-Hexulonolactone; L-Xylulose 5-phosphate; 2-Dehydro-3-deoxy-D-xylonate; 2-Dehydro-3-deoxy-D-glucarate; 1-Phospho-alpha-D-galacturonate; (4R,5S)-4,5,6-Trihydroxy-2,3-dioxohexanoate; D-Glucuronate 1-phosphate; L-Xylonate; L-Lyxonate; Dehydroascorbate; Dehydro-D-arabinono-1,4-lactone; 3-Dehydro-L-gulonate 6-phosphate; L-Gulose; L-Gulose 1-phosphate; GDP-L-gulose; beta-L-Galactose 1-phosphate; L-Galactonate; L-Ascorbate 6-phosphate; D-Galactaro-1,5-lactone; D-Galactaro-1,4-lactone; L-Galactono-1,5-lactone

## Modules complete in this genome
  Ascorbate biosynthesis, animals, glucose-1P => ascorbate (M00129)

## Related pathways
  Citrate cycle (TCA cycle); Pentose and glucuronate interconversions; Fructose and mannose metabolism; Amino sugar and nucleotide sugar metabolism; Glyoxylate and dicarboxylate metabolism
